Organism: Lolium perenne
Source: MapMan bin assignment (PLAZA 5.0)

Genes assigned to this bin (4):
V3.Lp_chr3_0G17880, V3.Lp_chr4_0G29728, V3.Lp_chr4_0G4180, V3.Lp_chr6_0G9168

MapMan bin: Protein biosynthesis > aminoacyl-tRNA synthetase activities > methionine-tRNA ligase
Identifier: 17.2.14
Parent bin: Protein biosynthesis > aminoacyl-tRNA synthetase activities
